Bacterial chemotaxis - Mitsuaria sp. 7
KEGG pathway miu02030
Organism: Mitsuaria sp. 7 (Prokaryotes > Bacteria > Betaproteobacteria > Roseateles)
Projected from a reference pathway through KEGG orthologs, so not all of it need apply to this organism.
Class: Cellular Processes > Cell motility

Interactions and regulation (reference wiring, genes placed by orthology):
  Key: -> activation, -| inhibition, => induced expression, =| repressed expression, --- binding, -+- dissociation, ..> indirect effect, -/- lost interaction, ... state change.
  ABE85_15240 [cheA]/ABE85_16840 [cheA] -> ABE85_08460 [cheY]/ABE85_15045 [cheY]/ABE85_15235 [cheY]; ABE85_13185 [cheB]/ABE85_16845 [cheB] (phosphorylation)
  ABE85_13185 [cheB]/ABE85_16845 [cheB] -> ABE85_00420 [mcp] group (ABE85_00420 [mcp], ABE85_02190 [mcp], ABE85_06745 [mcp], ABE85_10420 [mcp], ABE85_14505 [mcp], ABE85_14705 [mcp], ABE85_15010 [mcp], ABE85_15255 [mcp], ABE85_15325 [mcp], ABE85_16645 [mcp], ABE85_17015 [mcp], ABE85_18225 [mcp], ABE85_18275 [mcp], ABE85_20475 [mcp], ABE85_21950 [mcp]) (demethylation, inhibition)
  ABE85_00420 [mcp] group -> the complex of ABE85_15250 [cheW] + ABE85_15240 [cheA]/ABE85_16840 [cheA]
  ABE85_08460 [cheY]/ABE85_15045 [cheY]/ABE85_15235 [cheY] ..> the complex of ABE85_15175 [fliN] + fliM + fliG
  the complex of ABE85_15175 [fliN] + fliM + fliG ..> the complex of ABE85_15055 [motA] + ABE85_15050 [motB]
  ABE85_13180 [cheD] -> ABE85_00420 [mcp] group
  ABE85_08075 [cheR]/ABE85_13175 [cheR] -> ABE85_00420 [mcp] group (methylation, inhibition)
  ABE85_15040 [cheZ]/ABE85_18405 [cheZ] -| ABE85_08460 [cheY]/ABE85_15045 [cheY]/ABE85_15235 [cheY] (dephosphorylation)
  ABE85_15175 [fliN] -| ABE85_08460 [cheY]/ABE85_15045 [cheY]/ABE85_15235 [cheY] (dephosphorylation)
  Maltose -> malE
  Dipeptide -> ABE85_21730 [dppA]

Genes:
  ABE85_00420: hypothetical protein [K03406]
  ABE85_02190: chemotaxis protein [K03406]
  ABE85_06745: hypothetical protein [K03406]
  ABE85_10420: membrane protein [K03406]
  ABE85_14505: hypothetical protein [K03406]
  ABE85_14705: hypothetical protein [K03406]
  ABE85_15010: chemotaxis protein [K03406]
  ABE85_15255: hypothetical protein [K03406]
  ABE85_15325: hypothetical protein [K03406]
  ABE85_16645: chemotaxis protein [K03406]
  ABE85_17015: hypothetical protein [K03406]
  ABE85_18225: hypothetical protein [K03406]
  ABE85_18275: hypothetical protein [K03406]
  ABE85_20475: membrane protein [K03406]
  ABE85_21950: membrane protein [K03406]
  malE (ABE85_12780): sugar ABC transporter substrate-binding protein [K10108]
  ABE85_21730: bicyclomycin resistance protein [K12368]
  ABE85_15240: chemotaxis protein [K03407; EC 2.7.13.3]
  ABE85_16840: hypothetical protein [K03407; EC 2.7.13.3]
  ABE85_15250: chemotaxis protein CheW [K03408]
  ABE85_08460: hypothetical protein [K03413]
  ABE85_15045: chemotaxis protein CheY [K03413]
  ABE85_15235: Fis family transcriptional regulator [K03413]
  ABE85_15040: chemotaxis protein CheZ [K03414]
  ABE85_18405: hypothetical protein [K03414]
  ABE85_13185: chemotaxis protein [K03412; EC 3.1.1.61, 3.5.1.44]
  ABE85_16845: chemotaxis protein CheY [K03412; EC 3.1.1.61, 3.5.1.44]
  ABE85_13180: chemotaxis protein CheD [K03411; EC 3.5.1.44]
  ABE85_08075: chemotaxis protein CheR [K00575; EC 2.1.1.80]
  ABE85_13175: chemotaxis protein CheR [K00575; EC 2.1.1.80]
  fliG (ABE85_15140): flagellar motor switch protein G [K02410]
  fliM (ABE85_15170): flagellar motor switch protein FliM [K02416]
  ABE85_15175: flagellar motor switch protein FliN [K02417]
  ABE85_15055: flagellar motor protein MotA [K02556]
  ABE85_15050: flagellar motor protein MotB [K02557]
